# Coenzyme metabolism > iron-sulfur cluster assembly machinery > plastidial SUF system > assembly phase > SUF-BCD scaffold complex > component SUF-C

Organism: Chenopodium quinoa
Source: MapMan bin assignment (PLAZA 5.0)

Genes assigned to this bin (2):
- LOC110724569 (ABC transporter I family member 6, chloroplastic-like)
- AUR62034153

Identifier: 7.11.1.1.1.2
Parent bin: Coenzyme metabolism > iron-sulfur cluster assembly machinery > plastidial SUF system > assembly phase > SUF-BCD scaffold complex
